A KEGG organism pathway
Organism: Desulfosudis oleivorans (Prokaryotes > Bacteria > Thermodesulfobacteriota > Desulfosudis)
The steps and any description are KEGG's general ones. This genome's genes are matched to them by orthology.

## Reaction sequence 1 (genes listed for only part of it)
Step 1: L-Aspartate => 4-Phospho-L-aspartate. ATP + L-Aspartate <=> ADP + 4-Phospho-L-aspartate (R00480, EC 2.7.2.4). Catalysed by aspartate kinase: Dole_0773, Dole_0959.
Step 2: 4-Phospho-L-aspartate => L-Aspartate 4-semialdehyde. L-Aspartate 4-semialdehyde + Orthophosphate + NADP+ <=> 4-Phospho-L-aspartate + NADPH + H+ (R02291, EC 1.2.1.11). Catalysed by aspartate-semialdehyde dehydrogenase: Dole_2220.
Step 3: L-Aspartate 4-semialdehyde <=> L-Homoserine. L-Homoserine + NAD+ <=> L-Aspartate 4-semialdehyde + NADH + H+ (R01773, EC 1.1.1.3). Catalysed by homoserine dehydrogenase: Dole_0291. Alternatively: L-Homoserine + NADP+ <=> L-Aspartate 4-semialdehyde + NADPH + H+ (R01775, EC 1.1.1.3). Catalysed by homoserine dehydrogenase: Dole_0291.
Step 4: L-Homoserine <=> O-Succinyl-L-homoserine. Succinyl-CoA + L-Homoserine <=> CoA + O-Succinyl-L-homoserine (R01777, EC 2.3.1.46). Catalysed by homoserine O-acetyltransferase/O-succinyltransferase: Dole_0752.
Step 5: O-Succinyl-L-homoserine => L-Cystathionine. O-Succinyl-L-homoserine + L-Cysteine <=> L-Cystathionine + Succinate (R03260, EC 2.5.1.48). Catalysed by cystathionine gamma-synthase: Dole_1401.
Step 6: From the product of step 3: L-Homoserine => O-Phospho-L-homoserine. Reaction R01771. No gene is listed for this step.
Step 7: O-Phospho-L-homoserine => L-Cystathionine. Reaction R13363. No gene is listed for this step.
Step 8: L-Cystathionine => L-Homocysteine. Reaction R01286. No gene is listed for this step.
Step 9: L-Homocysteine => L-Methionine. Reaction R00946 or R04405. No gene is listed for this step.

## Reaction sequence 2 (genes listed for only part of it)
Step 1: L-Methionine => S-Adenosyl-L-methionine. Orthophosphate + Diphosphate + S-Adenosyl-L-methionine <=> ATP + L-Methionine + H2O (R00177, EC 2.5.1.6). Catalysed by S-adenosylmethionine synthetase: Dole_2850.
Step 2: S-Adenosyl-L-methionine => S-Adenosyl-L-homocysteine. Reaction R04858. No gene is listed for this step.
Step 3: S-Adenosyl-L-homocysteine => L-Homocysteine. S-Adenosyl-L-homocysteine + H2O <=> Adenosine + L-Homocysteine (R00192, EC 3.13.2.1). Catalysed by adenosylhomocysteinase: Dole_0357.
Step 4: L-Serine + L-Homocysteine => L-Cystathionine. Reaction R01290. No gene is listed for this step.

## Further reactions
S-Adenosylmethioninamine => 5'-Methylthioadenosine. S-Adenosylmethioninamine + Putrescine <=> 5'-Methylthioadenosine + Spermidine (R01920, EC 2.5.1.16). Catalysed by spermidine synthase: Dole_2430.
5'-Methylthioadenosine => S-Methyl-5-thio-D-ribose 1-phosphate. 5'-Methylthioadenosine + Orthophosphate <=> Adenine + S-Methyl-5-thio-D-ribose 1-phosphate (R01402, EC 2.4.2.28). Catalysed by 5'-methylthioadenosine phosphorylase: Dole_2618; purine-nucleoside/S-methyl-5'-thioadenosine phosphorylase / adenosine deaminase: Dole_2169.
S-Methyl-5-thio-D-ribose 1-phosphate <=> S-Methyl-5-thio-D-ribulose 1-phosphate (R04420, EC 5.3.1.23). Catalysed by methylthioribose-1-phosphate isomerase: Dole_1306.
Methanethiol => L-Methionine. O-Acetyl-L-homoserine + Methanethiol <=> L-Methionine + Acetate (R00651, EC 2.5.1.49). Catalysed by O-acetylhomoserine (thiol)-lyase: Dole_0753.
L-Homoserine => O-Acetyl-L-homoserine. Acetyl-CoA + L-Homoserine <=> CoA + O-Acetyl-L-homoserine (R01776, EC 2.3.1.31). Catalysed by homoserine O-acetyltransferase/O-succinyltransferase: Dole_0752.
O-Acetyl-L-homoserine => L-Homocysteine. O-Acetyl-L-homoserine + Hydrogen sulfide <=> L-Homocysteine + Acetate (R01287, EC 2.5.1.49). Catalysed by O-acetylhomoserine (thiol)-lyase: Dole_0753.
O-Acetyl-L-homoserine => L-Homocysteine. O-Acetyl-L-homoserine + Thiosulfate + Thioredoxin + H+ <=> L-Homocysteine + Sulfite + Thioredoxin disulfide + Acetate (R02026). Catalysed by cystathionine gamma-synthase: Dole_1401; O-acetylhomoserine (thiol)-lyase: Dole_0753.
O-Acetyl-L-homoserine => L-Cystathionine. O-Acetyl-L-homoserine + L-Cysteine <=> L-Cystathionine + Acetate (R03217, EC 2.5.1.48). Catalysed by cystathionine gamma-synthase: Dole_1401.
O-Succinyl-L-homoserine => 2-Oxobutanoate. O-Succinyl-L-homoserine + H2O <=> 2-Oxobutanoate + Succinate + Ammonia (R00999, EC 2.5.1.48). Catalysed by cystathionine gamma-synthase: Dole_1401.
2-Oxobutanoate <=> (S)-2-Aminobutanoate. (S)-2-Aminobutanoate + 2-Oxoglutarate <=> 2-Oxobutanoate + L-Glutamate (R10991, EC 2.6.1.42). Catalysed by branched-chain amino acid aminotransferase: Dole_2663.
(S)-2-Aminobutanoate => gamma-L-Glutamyl-L-2-aminobutyrate. ATP + L-Glutamate + (S)-2-Aminobutanoate <=> ADP + Orthophosphate + gamma-L-Glutamyl-L-2-aminobutyrate (R10993, EC 6.3.2.2). Catalysed by glutamate---cysteine ligase: Dole_1463.
O-Succinyl-L-homoserine => L-Homocysteine. O-Succinyl-L-homoserine + Hydrogen sulfide <=> L-Homocysteine + Succinate (R01288, EC 2.5.1.48). Catalysed by cystathionine gamma-synthase: Dole_1401.
3-Sulfino-L-alanine => 3-Sulfinylpyruvate. 3-Sulfino-L-alanine + 2-Oxoglutarate <=> 3-Sulfinylpyruvate + L-Glutamate (R02619, EC 2.6.1.1). Catalysed by aspartate aminotransferase: Dole_0081.
Mercaptopyruvate => Pyruvate. Mercaptopyruvate + Thioredoxin <=> Hydrogen sulfide + Pyruvate + Thioredoxin disulfide (R03105, EC 2.8.1.2). Catalysed by thiosulfate/3-mercaptopyruvate sulfurtransferase: Dole_2805.
L-Cysteine <=> Mercaptopyruvate. L-Cysteine + 2-Oxoglutarate <=> Mercaptopyruvate + Glutamate (R00896, EC 2.6.1.1). Catalysed by aspartate aminotransferase: Dole_0081.
L-Cysteate <=> 3-Sulfopyruvate. L-Cysteate + 2-Oxoglutarate <=> 3-Sulfopyruvate + L-Glutamate (R02433, EC 2.6.1.1). Catalysed by aspartate aminotransferase: Dole_0081.
O-Phospho-L-serine <=> 3-Phosphonooxypyruvate. O-Phospho-L-serine + 2-Oxoglutarate <=> 3-Phosphonooxypyruvate + L-Glutamate (R04173, EC 2.6.1.52). Catalysed by phosphoserine aminotransferase: Dole_3221.
3-Phosphonooxypyruvate <=> 3-Phospho-D-glycerate. 3-Phospho-D-glycerate + NAD+ <=> 3-Phosphonooxypyruvate + NADH + H+ (R01513, EC 1.1.1.95). Catalysed by D-3-phosphoglycerate dehydrogenase / 2-oxoglutarate reductase: Dole_2813, Dole_2852.
(2R)-3-Sulfolactate <=> 3-Sulfopyruvate. (2R)-3-Sulfolactate + NAD+ <=> 3-Sulfopyruvate + NADH + H+ (R07136, EC 1.1.1.37). Catalysed by malate dehydrogenase: Dole_2374.

Name of this pathway: Cysteine and methionine metabolism - Desulfosudis oleivorans
KEGG pathway dol00270
Class: Metabolism > Amino acid metabolism
